Wybutosine-tRNA(Phe) biosynthesis in Lingula anatina

Class: tRNA modification. Proteins placed by automatic annotation (unreviewed entries).

Member: tRNA 4-demethylwyosine synthase (AdoMet-dependent) (EC 4.1.3.44). Genes: LOC106151340 (A0A1S3H4E9), LOC106181776 (A0A1S3KHL1)
  N(1)-methylguanosine(37) in tRNA(Phe) + pyruvate + S-adenosyl-L-methionine = 4-demethylwyosine(37) in tRNA(Phe) + 5'-deoxyadenosine + L-methionine + CO2 + H2O [RHEA:36347]
Member: tRNA(Phe) 7-[(3-amino-3-carboxypropyl)-4-demethylwyosine(37)-N(4)]-methyltransferase (EC 2.1.1.282). Genes: LOC106161327 (A0A1S3I678)
  4-demethyl-7-[(3S)-3-amino-3-carboxypropyl]wyosine(37) in tRNA(Phe) + S-adenosyl-L-methionine = 7-[(3S)-3-amino-3-carboxypropyl]wyosine(37) in tRNA(Phe) + S-adenosyl-L-homocysteine + H(+) [RHEA:36635]
Member: tRNA(Phe) [7-(3-amino-3-carboxypropyl)wyosine(37)-O]-methyltransferase (EC 2.1.1.290); tRNA(Phe) {7-[3-amino-3-(methoxycarbonyl)propyl]wyosine(37)-N}-methoxycarbonyltransferase (EC 2.3.1.231). Genes: LOC106168044 (A0A1S3IW60)
  7-[(3S)-3-amino-3-carboxypropyl]wyosine(37) in tRNA(Phe) + S-adenosyl-L-methionine = 7-[(3S)-(3-amino-3-methoxycarbonyl)propyl]wyosine(37) in tRNA(Phe) + S-adenosyl-L-homocysteine [RHEA:36903]
  7-[(3S)-(3-amino-3-methoxycarbonyl)propyl]wyosine(37) in tRNA(Phe) + S-adenosyl-L-methionine + CO2 = wybutosine(37) in tRNA(Phe) + S-adenosyl-L-homocysteine + 2 H(+) [RHEA:37119]
Member: tRNA(Phe) {7-[3-amino-3-(methoxycarbonyl)propyl]wyosine(37)-N}-methoxycarbonyltransferase (EC 2.3.1.231); tRNA(Phe) [7-(3-amino-3-carboxypropyl)wyosine(37)-O]-methyltransferase (EC 2.1.1.290). Genes: LOC106168044 (A0A1S3IWT0)
  7-[(3S)-(3-amino-3-methoxycarbonyl)propyl]wyosine(37) in tRNA(Phe) + S-adenosyl-L-methionine + CO2 = wybutosine(37) in tRNA(Phe) + S-adenosyl-L-homocysteine + 2 H(+) [RHEA:37119]
  7-[(3S)-3-amino-3-carboxypropyl]wyosine(37) in tRNA(Phe) + S-adenosyl-L-methionine = 7-[(3S)-(3-amino-3-methoxycarbonyl)propyl]wyosine(37) in tRNA(Phe) + S-adenosyl-L-homocysteine [RHEA:36903]
